# Vitamin digestion and absorption - Bathycoccus prasinos
KEGG pathway bpg04977
Organism: Bathycoccus prasinos (Eukaryotes > Plants > Green algae > Mamiellophyceae)
Genes are placed on KEGG's reference pathway by orthology. The organism may not use every step.
Class: Organismal Systems > Digestive system

## Genes
- Bathy02g05860: hypothetical protein [K14617]
- Bathy02g04150: ATP-binding cassette superfamily [K05665; EC 7.6.2.3]
